Organism: Saccharomyces cerevisiae S288C
Source: YeastCyc 27.5
This pathway was predicted computationally in this organism.

Steps:
1. a long-chain fatty acid + coenzyme A + ATP => a long-chain fatty acyl-CoA + diphosphate + AMP (EC 6.2.1.3)
   enzyme: acyl-CoA synthase, encoded by FAA3 (YIL009W)
   enzyme: long chain fatty acyl:CoA synthetase, encoded by FAA1 (YOR317W), FAA4 (YMR246W)

Genes (4): FAA3, FAA1, FAA4, FAA2

Pathway name: fatty acid activation

Identifier: PWY-5143
Synonyms: acyl-CoA synthetase pathway
Pathway class: Metabolite Activation; Fatty Acid and Lipid Biosynthesis
Evidence: computational
